Organism: Marchantia polymorpha
Source: MapMan bin assignment (PLAZA 5.0)

Controlled reactive oxygen generation (3):
Mapoly0046s0097 Mapoly0014s0136 Mapoly0258s0001

Enzymatic reactive oxygen scavenging (11):
Mapoly0005s0177 Mapoly0007s0275 Mapoly0009s0094 Mapoly0023s0153 Mapoly0068s0055 Mapoly0080s0085 Mapoly0125s0005 Mapoly0127s0018 Mapoly0127s0052 Mapoly0127s0054 Mapoly0152s0017

Glutathione-based regulation (27):
Mapoly0002s0041, Mapoly0002s0202, Mapoly0003s0168, Mapoly0004s0061, Mapoly0009s0025, Mapoly0019s0042, Mapoly0020s0134, Mapoly0029s0068, Mapoly0031s0032, Mapoly0031s0078, Mapoly0035s0055, Mapoly0035s0151, Mapoly0043s0124, Mapoly0046s0045, Mapoly0048s0066, Mapoly0061s0014, Mapoly0075s0030, Mapoly0075s0031, Mapoly0078s0033, Mapoly0118s0009, Mapoly0141s0017, Mapoly0177s0013, Mapoly0185s0005, Mapoly0193s0023, Mapoly0524s0002,
Mapoly0818s0001, Mapoly1812s0001

Thiol-based regulation (31):
Mapoly0005s0050, Mapoly0006s0285, Mapoly0009s0130, Mapoly0014s0048, Mapoly0022s0042, Mapoly0022s0050, Mapoly0023s0016, Mapoly0024s0029, Mapoly0025s0103, Mapoly0029s0018, Mapoly0033s0151, Mapoly0037s0068, Mapoly0040s0138, Mapoly0042s0090, Mapoly0044s0097, Mapoly0046s0103, Mapoly0049s0009, Mapoly0057s0026, Mapoly0057s0057, Mapoly0057s0060, Mapoly0057s0102, Mapoly0058s0054, Mapoly0073s0015, Mapoly0103s0022, Mapoly0118s0007,
Mapoly0119s0039, Mapoly0129s0051, Mapoly0134s0027, Mapoly0147s0023, Mapoly0166s0016, Mapoly0182s0007

Ascorbate-based regulation (27):
Mapoly0004s0121, Mapoly0007s0088, Mapoly0002s0010, Mapoly0077s0021, Mapoly0006s0270, Mapoly0002s0285, Mapoly1294s0001, Mapoly0188s0011, Mapoly0030s0090, Mapoly0027s0065, Mapoly0097s0030, Mapoly0019s0014, Mapoly0011s0042, Mapoly0059s0017, Mapoly0001s0404, Mapoly0036s0021, Mapoly0085s0095, Mapoly0082s0088, Mapoly0101s0064, Mapoly0082s0046, Mapoly0015s0180, Mapoly0002s0333, Mapoly0034s0043, Mapoly2307s0001, Mapoly0001s0099,
Mapoly0057s0016, Mapoly0037s0126

Tocopherol biosynthesis (11):
Mapoly0003s0058, Mapoly0008s0048, Mapoly0013s0102, Mapoly0020s0156, Mapoly0025s0046, Mapoly0027s0036, Mapoly0042s0068, Mapoly0056s0015, Mapoly0058s0097, Mapoly0126s0038, Mapoly0921s0001

MapMan bin: Redox homeostasis
Identifier: 10
Child terms with annotated genes: Redox homeostasis > controlled reactive oxygen generation (3); Redox homeostasis > enzymatic reactive oxygen scavenging (11); Redox homeostasis > glutathione-based redox regulation (27); Redox homeostasis > thiol-based redox regulation (31); Redox homeostasis > ascorbate-based redox regulation (27); Redox homeostasis > tocopherol biosynthesis (11)
